MapMan bin: Protein homeostasis > ubiquitin-proteasome system > ubiquitin-fold protein deconjugation > ubiquitin deconjugation > UBP deubiquitinase activities > deubiquitinase (UBP24)
Species: Cucumis sativus
Database: MapMan bin assignment (MapMan store resource 536)
Identifier: 19.2.3.1.1.9
Parent bin: Protein homeostasis > ubiquitin-proteasome system > ubiquitin-fold protein deconjugation > ubiquitin deconjugation > UBP deubiquitinase activities

Genes assigned to this bin (1):
- csav3_5g006240
